Glycerophospholipid metabolism in Halomonas korlensis CGMCC 1 6981 (part 1 of 2)
Subsystem of EMBL GEMs Halomonas korlensis CGMCC 1 6981, a genome-scale metabolic model of Halomonas korlensis CGMCC 1 6981. It holds 179 reactions and 28 genes.
The model file names no subsystems; reactions are grouped by the subsystem or pathway that their identifiers have in BiGG, VMH, KEGG or MetaCyc, so a group may be only a fragment of its pathway.

- Dodecanoyl-ACP (n-C12:0ACP) + H+ + Phosphate -> Acyl carrier protein + Dodecanoly-phosphate (n-C12:0) in the cytosol. Acyl-(acyl carrier protein):phosphate acyltransferase (C12:0), encoded by WP_021820799.1 and WP_089797052.1.
- Dodecanoly-phosphate (n-C12:0) + Glycerol 3-phosphate -> 1-dodecanoyl-sn-glycerol 3-phosphate + H+ + Phosphate in the cytosol. Acyl-phosphate:glycerol-3-phosphate acyltransferase (C12:0), encoded by WP_089796590.1.
- 1-dodecanoyl-sn-glycerol 3-phosphate + Dodecanoyl-ACP (n-C12:0ACP) -> Acyl carrier protein + 1,2-didodecanoyl-sn-glycerol 3-phosphate in the cytosol. 1-tetradecanoyl-sn-glycerol 3-phosphate O-acyltransferase (n-C12:0) (EC 2.3.1.51), encoded by WP_089797120.1.
- CTP + H+ + 1,2-didodecanoyl-sn-glycerol 3-phosphate -> CDP-1,2-didodecanoylglycerol + Diphosphate in the cytosol. CDP-diacylglycerol synthetase (n-C12:0) (EC 2.7.7.41), encoded by WP_089794606.1.
- CDP-1,2-didodecanoylglycerol + Glycerol 3-phosphate -> CMP + H+ + Phosphatidylglycerophosphate (didodecanoyl, n-C12:0) in the cytosol. Phosphatidylglycerol synthase (n-C12:0) (EC 2.7.8.5), encoded by WP_089795728.1.
- H2O + Phosphatidylglycerophosphate (didodecanoyl, n-C12:0) -> Phosphatidylglycerol (didodecanoyl, n-C12:0) + Phosphate in the cytosol. Phosphatidylglycerol phosphate phosphatase (n-C14:0) (EC 3.1.3.27), encoded by WP_089793062.1 or WP_089795136.1.
- CDP-1,2-didodecanoylglycerol + L-Serine -> CMP + H+ + Phosphatidylserine (didodecanoyl, n-C12:0) in the cytosol. Phosphatidylserine syntase (n-C12:0) (EC 2.7.8.8), encoded by WP_089797071.1.
- H+ + Phosphatidylserine (didodecanoyl, n-C12:0) -> CO2 + Phosphatidylethanolamine (didodecanoyl, n-C12:0) in the cytosol. Phosphatidylserine decarboxylase (n-C12:0) (EC 4.1.1.65), encoded by WP_089795003.1.
- H2O + 1,2-didodecanoyl-sn-glycerol 3-phosphate -> 1,2-Diacyl-sn-glycerol (didodecanoyl, n-C12:0) + Phosphate in the cytosol. Phosphatidate phosphatase (n-C12:0), no gene assigned.
- 1,2-Diacyl-sn-glycerol (didodecanoyl, n-C12:0) + ATP -> ADP + H+ + 1,2-didodecanoyl-sn-glycerol 3-phosphate in the cytosol. Diacylglycerol kinase (n-C12:0), encoded by WP_089794956.1 or WP_089796461.1.
- Dodecanoly-phosphate (n-C12:0) + H2O -> Dodecanoate (n-C12:0) + 2 H+ + Phosphate in the cytosol. Acylphosphatase (C12:0), encoded by WP_089791860.1.
- 2-Acyl-sn-glycero-3-phosphoethanolamine (n-C12:0) + ATP + Dodecanoate (n-C12:0) -> AMP + Phosphatidylethanolamine (didodecanoyl, n-C12:0) + Diphosphate in the cytosol. 2-acyl-glycerophospho-ethanolamine acyltransferase (n-C12:0), encoded by WP_089794710.1.
- 2-Acyl-sn-glycero-3-phosphoglycerol (n-C12:0) + ATP + Dodecanoate (n-C12:0) -> AMP + Phosphatidylglycerol (didodecanoyl, n-C12:0) + Diphosphate in the cytosol. 2-acyl-glycerophospho-glycerol acyltransferase (n-C12:0), encoded by WP_089794710.1.
- H+ + Myristoyl-ACP (n-C14:0ACP) + Phosphate -> Acyl carrier protein + Tetradecanoyl-phosphate (n-C14:0) in the cytosol. Acyl-(acyl carrier protein):phosphate acyltransferase (C14:0), encoded by WP_021820799.1 and WP_089797052.1.
- Glycerol 3-phosphate + Tetradecanoyl-phosphate (n-C14:0) -> 1-tetradecanoyl-sn-glycerol 3-phosphate + H+ + Phosphate in the cytosol. Acyl-phosphate:glycerol-3-phosphate acyltransferase (C14:0), encoded by WP_089796590.1.
- 1-tetradecanoyl-sn-glycerol 3-phosphate + Myristoyl-ACP (n-C14:0ACP) -> Acyl carrier protein + 1,2-ditetradecanoyl-sn-glycerol 3-phosphate in the cytosol. 1-tetradecanoyl-sn-glycerol 3-phosphate O-acyltransferase (n-C14:0) (EC 2.3.1.51), encoded by WP_089797120.1.
- CTP + H+ + 1,2-ditetradecanoyl-sn-glycerol 3-phosphate -> CDP-1,2-ditetradecanoylglycerol + Diphosphate in the cytosol. CDP-diacylglycerol synthetase (n-C14:0) (EC 2.7.7.41), no gene assigned.
- CDP-1,2-ditetradecanoylglycerol + Glycerol 3-phosphate -> CMP + H+ + Phosphatidylglycerophosphate (ditetradecanoyl, n-C14:0) in the cytosol. Phosphatidylglycerol synthase (n-C14:0), encoded by WP_089795728.1.
- H2O + Phosphatidylglycerophosphate (ditetradecanoyl, n-C14:0) -> Phosphatidylglycerol (ditetradecanoyl, n-C14:0) + Phosphate in the cytosol. Phosphatidylglycerol phosphate phosphatase (n-C14:0), encoded by WP_089795136.1.
- CDP-1,2-ditetradecanoylglycerol + L-Serine -> CMP + H+ + Phosphatidylserine (ditetradecanoyl, n-C14:0) in the cytosol. Phosphatidylserine syntase (n-C14:0), no gene assigned.
- H+ + Phosphatidylserine (ditetradecanoyl, n-C14:0) -> CO2 + Phosphatidylethanolamine (ditetradecanoyl, n-C14:0) in the cytosol. Phosphatidylserine decarboxylase (n-C14:0), no gene assigned.
- H2O + 1,2-ditetradecanoyl-sn-glycerol 3-phosphate -> 1,2-Diacyl-sn-glycerol (ditetradecanoyl, n-C14:0) + Phosphate in the cytosol. Phosphatidate phosphatase (n-C14:0), no gene assigned.
- 1,2-Diacyl-sn-glycerol (ditetradecanoyl, n-C14:0) + ATP -> ADP + H+ + 1,2-ditetradecanoyl-sn-glycerol 3-phosphate in the cytosol. Diacylglycerol kinase (n-C14:0), encoded by WP_089794956.1 or WP_089796461.1.
- H2O + Tetradecanoyl-phosphate (n-C14:0) -> 2 H+ + Phosphate + Tetradecanoate (n-C14:0) in the cytosol. Acylphosphatase (C14:0), encoded by WP_089791860.1.
- 2-Acyl-sn-glycero-3-phosphoethanolamine (n-C14:0) + ATP + Tetradecanoate (n-C14:0) -> AMP + Phosphatidylethanolamine (ditetradecanoyl, n-C14:0) + Diphosphate in the cytosol. 2-acyl-glycerophospho-ethanolamine acyltransferase (n-C14:0), encoded by WP_089794710.1.
- 2-Acyl-sn-glycero-3-phosphoglycerol (n-C14:0) + ATP + Tetradecanoate (n-C14:0) -> AMP + Phosphatidylglycerol (ditetradecanoyl, n-C14:0) + Diphosphate in the cytosol. 2-acyl-glycerophospho-glycerol acyltransferase (n-C14:0), encoded by WP_089794710.1.
- H+ + Phosphate + Cis-tetradec-7-enoyl-[acyl-carrier protein] (n-C14:1) -> Acyl carrier protein + Tetradecanoyl-phosphate (n-C14:1) in the cytosol. Acyl-(acyl carrier protein):phosphate acyltransferase (C14:1), encoded by WP_021820799.1 and WP_089797052.1.
- Glycerol 3-phosphate + Tetradecanoyl-phosphate (n-C14:1) -> 1-tetradec-7-enoyl-sn-glycerol 3-phosphate + H+ + Phosphate in the cytosol. Acyl-phosphate:glycerol-3-phosphate acyltransferase (C14:1), encoded by WP_089796590.1.
- 1-tetradec-7-enoyl-sn-glycerol 3-phosphate + Cis-tetradec-7-enoyl-[acyl-carrier protein] (n-C14:1) -> Acyl carrier protein + 1,2-ditetradec-7-enoyl-sn-glycerol 3-phosphate in the cytosol. 1-tetradec-7-enoyl-sn-glycerol 3-phosphate O-acyltransferase (n-C14:1) (EC 2.3.1.51), encoded by WP_089797120.1.
- CTP + H+ + 1,2-ditetradec-7-enoyl-sn-glycerol 3-phosphate -> CDP-1,2-ditetradec-7-enoylglycerol + Diphosphate in the cytosol. CDP-diacylglycerol synthetase (n-C14:1) (EC 2.7.7.41), no gene assigned.
- CDP-1,2-ditetradec-7-enoylglycerol + Glycerol 3-phosphate -> CMP + H+ + Phosphatidylglycerophosphate (ditetradec-7-enoyl, n-C14:1) in the cytosol. Phosphatidylglycerol synthase (n-C14:1), encoded by WP_089795728.1.
- H2O + Phosphatidylglycerophosphate (ditetradec-7-enoyl, n-C14:1) -> Phosphatidylglycerol (ditetradec-7-enoyl, n-C14:1) + Phosphate in the cytosol. Phosphatidylglycerol phosphate phosphatase (n-C14:1), encoded by WP_089795136.1.
- CDP-1,2-ditetradec-7-enoylglycerol + L-Serine -> CMP + H+ + Phosphatidylserine (ditetradec-7-enoyl, n-C14:1) in the cytosol. Phosphatidylserine syntase (n-C14:1), no gene assigned.
- H+ + Phosphatidylserine (ditetradec-7-enoyl, n-C14:1) -> CO2 + Phosphatidylethanolamine (ditetradec-7-enoyl, n-C14:1) in the cytosol. Phosphatidylserine decarboxylase (n-C14:1), no gene assigned.
- H2O + 1,2-ditetradec-7-enoyl-sn-glycerol 3-phosphate -> 1,2-Diacyl-sn-glycerol (ditetradec-7-enoyl, n-C14:1) + Phosphate in the cytosol. Phosphatidate phosphatase (n-C14:1), no gene assigned.
- 1,2-Diacyl-sn-glycerol (ditetradec-7-enoyl, n-C14:1) + ATP -> ADP + H+ + 1,2-ditetradec-7-enoyl-sn-glycerol 3-phosphate in the cytosol. Diacylglycerol kinase (n-C14:1), encoded by WP_089794956.1 or WP_089796461.1.
- H2O + Tetradecanoyl-phosphate (n-C14:1) -> 2 H+ + Phosphate + Tetradecenoate (n-C14:1) in the cytosol. Acylphosphatase (C14:1), encoded by WP_089791860.1.
- 2-Acyl-sn-glycero-3-phosphoethanolamine (n-C14:1) + ATP + Tetradecenoate (n-C14:1) -> AMP + Phosphatidylethanolamine (ditetradec-7-enoyl, n-C14:1) + Diphosphate in the cytosol. 2-acyl-glycerophospho-ethanolamine acyltransferase (n-C14:1), encoded by WP_089794710.1.
- 2-Acyl-sn-glycero-3-phosphoglycerol (n-C14:1) + ATP + Tetradecenoate (n-C14:1) -> AMP + Phosphatidylglycerol (ditetradec-7-enoyl, n-C14:1) + Diphosphate in the cytosol. 2-acyl-glycerophospho-glycerol acyltransferase (n-C14:1), encoded by WP_089794710.1.
- H+ + Palmitoyl-ACP (n-C16:0ACP) + Phosphate -> Acyl carrier protein + Hexadecanoyl-phosphate (n-C16:0) in the cytosol. Acyl-(acyl carrier protein):phosphate acyltransferase (C16:0), encoded by WP_021820799.1 and WP_089797052.1.
- Glycerol 3-phosphate + Hexadecanoyl-phosphate (n-C16:0) -> 1-hexadecanoyl-sn-glycerol 3-phosphate + H+ + Phosphate in the cytosol. Acyl-phosphate:glycerol-3-phosphate acyltransferase (C16:0), encoded by WP_089796590.1.
- 1-hexadecanoyl-sn-glycerol 3-phosphate + Palmitoyl-ACP (n-C16:0ACP) -> Acyl carrier protein + 1,2-dihexadecanoyl-sn-glycerol 3-phosphate in the cytosol. 1-hexadecanoyl-sn-glycerol 3-phosphate O-acyltransferase (n-C16:0) (EC 2.3.1.51), encoded by WP_089797120.1.
- CTP + H+ + 1,2-dihexadecanoyl-sn-glycerol 3-phosphate -> CDP-1,2-dihexadecanoylglycerol + Diphosphate in the cytosol. CDP-diacylglycerol synthetase (n-C16:0) (EC 2.7.7.41), encoded by WP_089794606.1.
- CDP-1,2-dihexadecanoylglycerol + Glycerol 3-phosphate -> CMP + H+ + Phosphatidylglycerophosphate (dihexadecanoyl, n-C16:0) in the cytosol. Phosphatidylglycerol synthase (n-C16:0) (EC 2.7.8.5), encoded by WP_089795728.1.
- H2O + Phosphatidylglycerophosphate (dihexadecanoyl, n-C16:0) -> Phosphatidylglycerol (dihexadecanoyl, n-C16:0) + Phosphate in the cytosol. Phosphatidylglycerol phosphate phosphatase (n-C16:0) (EC 3.1.3.27), encoded by WP_089793062.1 or WP_089795136.1.
- CDP-1,2-dihexadecanoylglycerol + L-Serine -> CMP + H+ + Phosphatidylserine (dihexadecanoyl, n-C16:0) in the cytosol. Phosphatidylserine syntase (n-C16:0) (EC 2.7.8.8), encoded by WP_089797071.1.
- H+ + Phosphatidylserine (dihexadecanoyl, n-C16:0) -> CO2 + Phosphatidylethanolamine (dihexadecanoyl, n-C16:0) in the cytosol. Phosphatidylserine decarboxylase (n-C16:0) (EC 4.1.1.65), encoded by WP_089795003.1.
- H2O + 1,2-dihexadecanoyl-sn-glycerol 3-phosphate -> 1,2-Diacyl-sn-glycerol (dihexadecanoyl, n-C16:0) + Phosphate in the cytosol. Phosphatidate phosphatase (n-C16:0) (EC 3.1.3.4), no gene assigned.
- 1,2-Diacyl-sn-glycerol (dihexadecanoyl, n-C16:0) + ATP -> ADP + H+ + 1,2-dihexadecanoyl-sn-glycerol 3-phosphate in the cytosol. Diacylglycerol kinase (n-C16:0) (EC 2.7.1.107), encoded by WP_089794956.1 or WP_089796461.1.
- H2O + Hexadecanoyl-phosphate (n-C16:0) -> 2 H+ + Hexadecanoate (n-C16:0) + Phosphate in the cytosol. Acylphosphatase (C16:0), encoded by WP_089791860.1.
- 2-Acyl-sn-glycero-3-phosphoethanolamine (n-C16:0) + ATP + Hexadecanoate (n-C16:0) -> AMP + Phosphatidylethanolamine (dihexadecanoyl, n-C16:0) + Diphosphate in the cytosol. 2-acyl-glycerophospho-ethanolamine acyltransferase (n-C16:0) (EC 2.3.1.40), encoded by WP_089794710.1.
- 2-Acyl-sn-glycero-3-phosphoglycerol (n-C16:0) + ATP + Hexadecanoate (n-C16:0) -> AMP + Phosphatidylglycerol (dihexadecanoyl, n-C16:0) + Diphosphate in the cytosol. 2-acyl-glycerophospho-glycerol acyltransferase (n-C16:0), encoded by WP_089794710.1.
- H+ + Cis-hexadec-9-enoyl-[acyl-carrier protein] (n-C16:1) + Phosphate -> Acyl carrier protein + Hexadecanoyl-phosphate (n-C16:1) in the cytosol. Acyl-(acyl carrier protein):phosphate acyltransferase (C16:1), encoded by WP_021820799.1 and WP_089797052.1.
- Glycerol 3-phosphate + Hexadecanoyl-phosphate (n-C16:1) -> 1-hexadec-9-enoyl-sn-glycerol 3-phosphate + H+ + Phosphate in the cytosol. Acyl-phosphate:glycerol-3-phosphate acyltransferase (C16:1), encoded by WP_089796590.1.
- 1-hexadec-9-enoyl-sn-glycerol 3-phosphate + Cis-hexadec-9-enoyl-[acyl-carrier protein] (n-C16:1) -> Acyl carrier protein + 1,2-dihexadec-9-enoyl-sn-glycerol 3-phosphate in the cytosol. 1-hexadec-7-enoyl-sn-glycerol 3-phosphate O-acyltransferase (n-C16:1) (EC 2.3.1.51), encoded by WP_089797120.1.
- CTP + H+ + 1,2-dihexadec-9-enoyl-sn-glycerol 3-phosphate -> CDP-1,2-dihexadec-9-enoylglycerol + Diphosphate in the cytosol. CDP-diacylglycerol synthetase (n-C16:1) (EC 2.7.7.41), encoded by WP_089794606.1.
- CDP-1,2-dihexadec-9-enoylglycerol + Glycerol 3-phosphate -> CMP + H+ + Phosphatidylglycerophosphate (dihexadec-9-enoyl, n-C16:1) in the cytosol. Phosphatidylglycerol synthase (n-C16:1) (EC 2.7.8.5), encoded by WP_089795728.1.
- H2O + Phosphatidylglycerophosphate (dihexadec-9-enoyl, n-C16:1) -> Phosphatidylglycerol (dihexadec-9-enoyl, n-C16:1) + Phosphate in the cytosol. Phosphatidylglycerol phosphate phosphatase (n-C16:1) (EC 3.1.3.27), encoded by WP_089793062.1 or WP_089795136.1.
- CDP-1,2-dihexadec-9-enoylglycerol + L-Serine -> CMP + H+ + Phosphatidylserine (dihexadec-9-enoyl, n-C16:1) in the cytosol. Phosphatidylserine syntase (n-C16:1) (EC 2.7.8.8), encoded by WP_089797071.1.
- H+ + Phosphatidylserine (dihexadec-9-enoyl, n-C16:1) -> CO2 + Phosphatidylethanolamine (dihexadec-9enoyl, n-C16:1) in the cytosol. Phosphatidylserine decarboxylase (n-C16:1) (EC 4.1.1.65), encoded by WP_089795003.1.
- H2O + 1,2-dihexadec-9-enoyl-sn-glycerol 3-phosphate -> 1,2-Diacyl-sn-glycerol (dihexadec-9-enoyl, n-C16:1) + Phosphate in the cytosol. Phosphatidate phosphatase (n-C16:1), no gene assigned.
- 1,2-Diacyl-sn-glycerol (dihexadec-9-enoyl, n-C16:1) + ATP -> ADP + H+ + 1,2-dihexadec-9-enoyl-sn-glycerol 3-phosphate in the cytosol. Diacylglycerol kinase (n-C16:1), encoded by WP_089794956.1 or WP_089796461.1.
- H2O + Hexadecanoyl-phosphate (n-C16:1) -> 2 H+ + Hexadecenoate (n-C16:1) + Phosphate in the cytosol. Acylphosphatase (C16:1), encoded by WP_089791860.1.
- 2-Acyl-sn-glycero-3-phosphoethanolamine (n-C16:1) + ATP + Hexadecenoate (n-C16:1) -> AMP + Phosphatidylethanolamine (dihexadec-9enoyl, n-C16:1) + Diphosphate in the cytosol. 2-acyl-glycerophospho-ethanolamine acyltransferase (n-C16:1), encoded by WP_089794710.1.
- 2-Acyl-sn-glycero-3-phosphoglycerol (n-C16:1) + ATP + Hexadecenoate (n-C16:1) -> AMP + Phosphatidylglycerol (dihexadec-9-enoyl, n-C16:1) + Diphosphate in the cytosol. 2-acyl-glycerophospho-glycerol acyltransferase (n-C16:1), encoded by WP_089794710.1.
- H+ + Octadecanoyl-ACP (n-C18:0ACP) + Phosphate -> Acyl carrier protein + Octadecanoyl-phosphate (n-C18:0) in the cytosol. Acyl-(acyl carrier protein):phosphate acyltransferase (C18:0), encoded by WP_021820799.1 and WP_089797052.1.
- Glycerol 3-phosphate + Octadecanoyl-phosphate (n-C18:0) -> 1-octadecanoyl-sn-glycerol 3-phosphate + H+ + Phosphate in the cytosol. Acyl-phosphate:glycerol-3-phosphate acyltransferase (C18:0), encoded by WP_089796590.1.
- 1-octadecanoyl-sn-glycerol 3-phosphate + Octadecanoyl-ACP (n-C18:0ACP) -> Acyl carrier protein + 1,2-dioctadecanoyl-sn-glycerol 3-phosphate in the cytosol. 1-octadecanoyl-sn-glycerol 3-phosphate O-acyltransferase (n-C18:0) (EC 2.3.1.51), encoded by WP_089797120.1.
- CTP + H+ + 1,2-dioctadecanoyl-sn-glycerol 3-phosphate -> CDP-1,2-dioctadecanoylglycerol + Diphosphate in the cytosol. CDP-diacylglycerol synthetase (n-C18:0) (EC 2.7.7.41), encoded by WP_089794606.1.
- CDP-1,2-dioctadecanoylglycerol + Glycerol 3-phosphate -> CMP + H+ + Phosphatidylglycerophosphate (dioctadecanoyl, n-C18:0) in the cytosol. Phosphatidylglycerol synthase (n-C18:0) (EC 2.7.8.5), encoded by WP_089795728.1.
- H2O + Phosphatidylglycerophosphate (dioctadecanoyl, n-C18:0) -> Phosphatidylglycerol (dioctadecanoyl, n-C18:0) + Phosphate in the cytosol. Phosphatidylglycerol phosphate phosphatase (n-C18:0) (EC 3.1.3.27), encoded by WP_089793062.1 or WP_089795136.1.
- CDP-1,2-dioctadecanoylglycerol + L-Serine -> CMP + H+ + Phosphatidylserine (dioctadecanoyl, n-C18:0) in the cytosol. Phosphatidylserine syntase (n-C18:0) (EC 2.7.8.8), encoded by WP_089797071.1.
- H+ + Phosphatidylserine (dioctadecanoyl, n-C18:0) -> CO2 + Phosphatidylethanolamine (dioctadecanoyl, n-C18:0) in the cytosol. Phosphatidylserine decarboxylase (n-C18:0) (EC 4.1.1.65), encoded by WP_089795003.1.
- H2O + 1,2-dioctadecanoyl-sn-glycerol 3-phosphate -> 1,2-Diacyl-sn-glycerol (dioctadecanoyl, n-C18:0) + Phosphate in the cytosol. Phosphatidate phosphatase (n-C18:0), no gene assigned.
- 1,2-Diacyl-sn-glycerol (dioctadecanoyl, n-C18:0) + ATP -> ADP + H+ + 1,2-dioctadecanoyl-sn-glycerol 3-phosphate in the cytosol. Diacylglycerol kinase (n-C18:0), encoded by WP_089794956.1 or WP_089796461.1.
- H2O + Octadecanoyl-phosphate (n-C18:0) -> 2 H+ + Octadecanoate (n-C18:0) + Phosphate in the cytosol. Acylphosphatase (C18:0), encoded by WP_089791860.1.
- 2-Acyl-sn-glycero-3-phosphoethanolamine (n-C18:0) + ATP + Octadecanoate (n-C18:0) -> AMP + Phosphatidylethanolamine (dioctadecanoyl, n-C18:0) + Diphosphate in the cytosol. 2-acyl-glycerophospho-ethanolamine acyltransferase (n-C18:0) (EC 2.3.1.40), encoded by WP_089794710.1.
- 2-Acyl-sn-glycero-3-phosphoglycerol (n-C18:0) + ATP + Octadecanoate (n-C18:0) -> AMP + Phosphatidylglycerol (dioctadecanoyl, n-C18:0) + Diphosphate in the cytosol. 2-acyl-glycerophospho-glycerol acyltransferase (n-C18:0), encoded by WP_089794710.1.
- H+ + Cis-octadec-11-enoyl-[acyl-carrier protein] (n-C18:1) + Phosphate -> Acyl carrier protein + Octadecanoyl-phosphate (n-C18:1) in the cytosol. Acyl-(acyl carrier protein):phosphate acyltransferase (C18:1), encoded by WP_021820799.1 and WP_089797052.1.
- Glycerol 3-phosphate + Octadecanoyl-phosphate (n-C18:1) -> 1-octadec-11-enoyl-sn-glycerol 3-phosphate + H+ + Phosphate in the cytosol. Acyl-phosphate:glycerol-3-phosphate acyltransferase (C18:1), encoded by WP_089796590.1.
- 1-octadec-11-enoyl-sn-glycerol 3-phosphate + Cis-octadec-11-enoyl-[acyl-carrier protein] (n-C18:1) -> Acyl carrier protein + 1,2-dioctadec-11-enoyl-sn-glycerol 3-phosphate in the cytosol. 1-octadec-7-enoyl-sn-glycerol 3-phosphate O-acyltransferase (n-C18:1) (EC 2.3.1.51), encoded by WP_089797120.1.
- CTP + H+ + 1,2-dioctadec-11-enoyl-sn-glycerol 3-phosphate -> CDP-1,2-dioctadec-11-enoylglycerol + Diphosphate in the cytosol. CDP-diacylglycerol synthetase (n-C18:1) (EC 2.7.7.41), encoded by WP_089794606.1.
- CDP-1,2-dioctadec-11-enoylglycerol + Glycerol 3-phosphate -> CMP + H+ + Phosphatidylglycerophosphate (dioctadec-11-enoyl, n-C18:1) in the cytosol. Phosphatidylglycerol synthase (n-C18:1) (EC 2.7.8.5), encoded by WP_089795728.1.
- H2O + Phosphatidylglycerophosphate (dioctadec-11-enoyl, n-C18:1) -> Phosphatidylglycerol (dioctadec-11-enoyl, n-C18:1) + Phosphate in the cytosol. Phosphatidylglycerol phosphate phosphatase (n-C18:1) (EC 3.1.3.27), encoded by WP_089793062.1 or WP_089795136.1.
- CDP-1,2-dioctadec-11-enoylglycerol + L-Serine -> CMP + H+ + Phosphatidylserine (dioctadec-11-enoyl, n-C18:1) in the cytosol. Phosphatidylserine syntase (n-C18:1) (EC 2.7.8.8), encoded by WP_089797071.1.
- H+ + Phosphatidylserine (dioctadec-11-enoyl, n-C18:1) -> CO2 + Phosphatidylethanolamine (dioctadec-11-enoyl, n-C18:1) in the cytosol. Phosphatidylserine decarboxylase (n-C18:1) (EC 4.1.1.65), encoded by WP_089795003.1.
- H2O + 1,2-dioctadec-11-enoyl-sn-glycerol 3-phosphate -> 1,2-Diacyl-sn-glycerol (dioctadec-11-enoyl, n-C18:1) + Phosphate in the cytosol. Phosphatidate phosphatase (n-C18:1), no gene assigned.
- 1,2-Diacyl-sn-glycerol (dioctadec-11-enoyl, n-C18:1) + ATP -> ADP + H+ + 1,2-dioctadec-11-enoyl-sn-glycerol 3-phosphate in the cytosol. Diacylglycerol kinase (n-C18:1), encoded by WP_089794956.1 or WP_089796461.1.
- H2O + Octadecanoyl-phosphate (n-C18:1) -> 2 H+ + Octadecenoate (n-C18:1) + Phosphate in the cytosol. Acylphosphatase (C18:1), encoded by WP_089791860.1.
- 2-Acyl-sn-glycero-3-phosphoethanolamine (n-C18:1) + ATP + Octadecenoate (n-C18:1) -> AMP + Phosphatidylethanolamine (dioctadec-11-enoyl, n-C18:1) + Diphosphate in the cytosol. 2-acyl-glycerophospho-ethanolamine acyltransferase (n-C18:1), encoded by WP_089794710.1.
- 2-Acyl-sn-glycero-3-phosphoglycerol (n-C18:1) + ATP + Octadecenoate (n-C18:1) -> AMP + Phosphatidylglycerol (dioctadec-11-enoyl, n-C18:1) + Diphosphate in the cytosol. 2-acyl-glycerophospho-glycerol acyltransferase (n-C18:1), encoded by WP_089794710.1.
- Sn-Glycero-3-phosphocholine + H2O -> Choline + Glycerol 3-phosphate + H+ in the cytosol. Glycerophosphodiester phosphodiesterase (Glycerophosphocholine) (EC 3.1.4.46), encoded by WP_089792052.1 or WP_089796805.1.
- Dodecanoyl-ACP (n-C12:0ACP) + Glycerol 3-phosphate -> 1-dodecanoyl-sn-glycerol 3-phosphate + Acyl carrier protein in the cytosol. Glycerol-3-phosphate acyltransferase (C12:0) (EC 2.3.1.15), encoded by WP_089796675.1.
- Glycerol 3-phosphate + Palmitoyl-ACP (n-C16:0ACP) -> 1-hexadecanoyl-sn-glycerol 3-phosphate + Acyl carrier protein in the cytosol. Glycerol-3-phosphate acyltransferase (C16:0) (EC 2.3.1.15), encoded by WP_089796675.1.